# Styrene degradation - Congregibacter brevis
KEGG pathway cbrv00643
Organism: Congregibacter brevis (Prokaryotes > Bacteria > other Gammaproteobacteria > Congregibacter)
The steps and any description are KEGG's general ones. This genome's genes are matched to them by orthology.
Only part of this genome's gene assignments is listed here.
Class: Metabolism > Xenobiotics biodegradation and metabolism

Reactions:
  4-Maleylacetoacetate <=> 4-Fumarylacetoacetate (R03181, EC 5.2.1.2). Catalysed by maleylacetoacetate isomerase: maiA (R0137_15730).
  Acrylamide => Acrylic acid. Acrylic acid + Ammonia <=> Acrylamide + H2O (R05551, EC 3.5.1.4). Catalysed by amidase: R0137_08015.
  2-Phenylacetamide => Phenylacetic acid. 2-Phenylacetamide + H2O <=> Phenylacetic acid + Ammonia (R02540, EC 3.5.1.4). Catalysed by amidase: R0137_08015.
  Phenylacetonitrile => Phenylacetic acid. Phenylacetonitrile + 2 H2O <=> Phenylacetic acid + Ammonia (R07855, EC 3.5.5.1). Catalysed by nitrilase: R0137_09910.
